# RNA processing > pre-mRNA splicing > spliceosome-associated non-snRNP factor activities > splicing factor (SCL28/30/33)

Organism: Gossypium hirsutum
Source: MapMan bin assignment (PLAZA 5.0)

Genes assigned to this bin (10):
- Gohir.A04G054300
- Gohir.A06G103300
- Gohir.A06G167300
- Gohir.A10G103700
- Gohir.A10G220000
- Gohir.D04G094100
- Gohir.D06G111000
- Gohir.D06G172700
- Gohir.D10G164700
- Gohir.D10G229500

Identifier: 16.2.6.2
Parent bin: RNA processing > pre-mRNA splicing > spliceosome-associated non-snRNP factor activities
